Basal transcription factors - Boleophthalmus pectinirostris (great blue-spotted mudskipper)
KEGG pathway bpec03022
Organism: Boleophthalmus pectinirostris (great blue-spotted mudskipper) (Eukaryotes > Animals > Fishes > other Teleostei)
Derived from the reference map by orthology, which does not show that the pathway is active here.
Class: Genetic Information Processing > Transcription

[Genes]
- cdk7 (110156725): cyclin-dependent kinase 7 [K02202; EC 2.7.11.22, 2.7.11.23]
- tbpl1 (110154289): transcription initiation factor TFIID TATA-box-binding protein [K03120]
- tbpl2 (110167125): transcription initiation factor TFIID TATA-box-binding protein [K03120]
- tbp (110175522): transcription initiation factor TFIID TATA-box-binding protein [K03120]
- gtf2a1 (110162813): transcription initiation factor TFIIA large subunit [K03122]
- gtf2a2 (110162605): transcription initiation factor TFIIA small subunit [K03123]
- gtf2b (110153356): transcription initiation factor TFIIB [K03124]
- taf1 (110168116): transcription initiation factor TFIID subunit 1-like [K03125; EC 2.3.1.48, 2.7.11.1]
- taf12 (110174335): transcription initiation factor TFIID subunit 12 [K03126]
- taf13 (110175094): transcription initiation factor TFIID subunit 13 [K03127]
- taf2 (110171591): transcription initiation factor TFIID subunit 2 [K03128]
- 110162645: transcription initiation factor TFIID subunit 4-like [K03129]
- 110168308: transcription initiation factor TFIID subunit 4-like [K03129]
- taf4 (110171179): transcription initiation factor TFIID subunit 4 [K03129]
- 110175325: LOW QUALITY PROTEIN: transcription initiation factor TFIID subunit 4-like [K03129]
- taf5l (110163551): TAF5-like RNA polymerase II p300/CBP-associated factor-associated factor 65 kDa subunit 5L [K03130]
- taf5 (110175733): transcription initiation factor TFIID subunit 5 [K03130]
- taf6 (110158488): transcription initiation factor TFIID subunit 6 [K03131]
- taf6l (110170784): TAF6-like RNA polymerase II p300/CBP-associated factor-associated factor 65 kDa subunit 6L [K03131]
- taf7 (110158946): transcription initiation factor TFIID subunit 7-like [K03132]
- taf10 (110164678): transcription initiation factor TFIID subunit 10 [K03134]
- taf11 (110164854): transcription initiation factor TFIID subunit 11 [K03135]
- gtf2e1 (110156158): transcription initiation factor TFIIE subunit alpha [K03136]
- gtf2e2 (110172635): transcription initiation factor TFIIE subunit beta [K03137]
- gtf2f1 (110156578): transcription initiation factor TFIIF subunit alpha [K03138]
- gtf2h1 (110169618): transcription initiation factor TFIIH subunit 1 [K03141]
- gtf2h2 (110168483): transcription initiation factor TFIIH subunit 2 [K03142]
- gtf2h3 (110172483): transcription initiation factor TFIIH subunit 3 [K03143]
- gtf2h4 (110164230): transcription initiation factor TFIIH subunit 4 [K03144]
- ccnh (110158053): cyclin H [K06634]
- mnat1 (110155534): CDK-activating kinase assembly factor MAT1 [K10842]
- ercc3 (110172905): TFIIH basal transcription factor complex helicase XPB subunit [K10843; EC 5.6.2.4]
- ercc2 (110172691): TFIIH basal transcription factor complex helicase XPD subunit [K10844; EC 5.6.2.3]
- gtf2h5 (110155975): TFIIH basal transcription factor complex TTD-A subunit [K10845]
- taf9 (110159839): transcription initiation factor TFIID subunit 9 [K14535]
- taf8 (110154033): transcription initiation factor TFIID subunit 8 [K14649]
- taf3 (110169559): transcription initiation factor TFIID subunit 3 [K14650]
